EMBL GEMs Bariatricus massiliensis AT12: Exchange and demand reactions
Organism: Bariatricus massiliensis AT12
120 reactions.

Boundary reactions, extracellular space, both ways: H2O; H+; 2-Phosphoglycolate; L-Leucine; L-alanine-D-glutamate-meso-2,6-diaminoheptanedioate; 4-Aminobenzoate; L-Alanine; Chloride; L-alanine-D-glutamate-meso-2,6-diaminoheptanedioate-D-alanine; 6-Phospho-D-gluconate; Dextrin; L-Arabinose; L Arabinitol; 4-Aminobutanoate; Acetoacetate; Acetaldehyde; Choline; Phosphate; Riboflavin; Ammonium; Adenine; L-Malate; D-Alanyl-D-alanine; L-Cysteine; D-Alanine; Glycine; L-Threonine; L-Arginine; Allantoin; Cys-Gly; Maltose; N-Acetyl-D-glucosamine(anhydrous)N-Acetylmuramic acid; Fe3+; L-Lysine; Ornithine; L-Aspartate; Potassium; L-Proline; Butyrate (n-C4:0); Benzoate; Calcium; 1,5-Diaminopentane; Citrate; Magnesium; Mn2+; Co2+; Zinc; Succinate; CO2; Coenzyme A; Cu2+; O2; L-Cystathionine; L-Glutamate; 2-Dehydro-3-deoxy-D-gluconate; D-Lactate; Deoxyribose; D-Serine; Ethanolamine; Fe2+; Fe-enterobactin; D-Fructose; L-Fucose; Fumarate; Sn-Glycero-3-phosphoethanolamine; D-Galactose; Galactitol; D-Gluconate; Glycerol 3-phosphate; Glycine betaine; Glycolate; Guanine; Hydrogen sulfide; 4-Hydroxyphenylacetate; Hypoxanthine; Taurine; L-Idonate; L-Isoleucine; Lactose; L-alanine-L-glutamate; L-Lactate; Maltoheptaose; Two linked disacharide pentapeptide murein units (uncrosslinked, middle of chain); Two disacharide linked murein units, pentapeptide crosslinked tetrapeptide (A2pm->D-ala) (middle of chain); Two disacharide linked murein units, pentapeptide corsslinked tripeptide (A2pm->A2pm) (middle of chain); Three linked disacharide pentapeptide murein units (uncrosslinked, middle of chain); Three disacharide linked murein units (pentapeptide crosslinked tetrapeptide (A2pm->D-ala) tetrapeptide corsslinked tetrapeptide (A2pm->D-ala)) (middle of chain); Two disacharide linked murein units, tetrapeptide corsslinked tetrapeptide (A2pm->D-ala) (middle of chain); Three disacharide linked murein units (tetrapeptide crosslinked tetrapeptide (A2pm->D-ala) & tetrapeptide corsslinked tetrapeptide (A2pm->D-ala)) (middle of chain); Two linked disacharide pentapeptide and tetrapeptide murein units (uncrosslinked, middle of chain); Two linked disacharide tetrapeptide murein units (uncrosslinked, middle of chain); Two linked disacharide tetrapeptide and tripeptide murein units (uncrosslinked, middle of chain); Two linked disacharide pentapeptide and tripeptide murein units (uncrosslinked, middle of chain); Melibiose; Undecaprenyl-diphospho-N-acetylmuramoyl-(N-acetylglucosamine)-L-ala-D-glu-meso-2,6-diaminopimeloyl-D-ala-D-ala; Undecaprenyl diphosphate; Nitrite; Phenylacetic acid; (R)-Pantothenate; L-Prolinylglycine; Putrescine; Sulfate; L-Valine; Raffinose; D-Ribose; Salmochelin-S4-Fe-III; Salmochelin-S4; D-Sorbitol; Sulfur; Trithionate; Undecaprenyl phosphate; Uracil; Xanthine; D-Xylose; L-Xylulose.

Boundary reactions, cytosol, leaves the system: 4-Hydroxy-benzyl alcohol; 5'-deoxyribose; (2R,4S)-2-methyl-2,3,3,4-tetrahydroxytetrahydrofuran; Oxamate; Siroheme.